# Glycolysis / Gluconeogenesis - Mariniflexile litorale
KEGG pathway mlil00010
Organism: Mariniflexile litorale (Prokaryotes > Bacteria > Bacteroidota > Mariniflexile)
The steps and any description are KEGG's general ones. This genome's genes are matched to them by orthology.
Only part of this genome's gene assignments is listed here.
Class: Metabolism > Carbohydrate metabolism

Glycolysis is the process of converting glucose into pyruvate and generating small amounts of ATP (energy) and NADH (reducing power). It is a central pathway that produces important precursor metabolites: six-carbon compounds of glucose-6P and fructose-6P and three-carbon compounds of glycerone-P, glyceraldehyde-3P, glycerate-3P, phosphoenolpyruvate, and pyruvate. Acetyl-CoA, another important precursor metabolite, is produced by oxidative decarboxylation of pyruvate. When the enzyme genes of this pathway are examined in completely sequenced genomes, the reaction steps of three-carbon compounds from glycerone-P to pyruvate form a conserved core module, which is found in almost all organisms and which sometimes contains operon structures in bacterial genomes. Gluconeogenesis is a synthesis pathway of glucose from noncarbohydrate precursors. It is essentially a reversal of glycolysis with minor variations of alternative paths.

## Gluconeogenesis, oxaloacetate => fructose-6P (module M00003, complete in this genome)
Step 1: Oxaloacetate => Phosphoenolpyruvate. ATP + Oxaloacetate <=> ADP + Phosphoenolpyruvate + CO2 (R00341, EC 4.1.1.49). Catalysed by phosphoenolpyruvate carboxykinase (ATP): pckA (QLS71_005315), pckA (QLS71_018515).
Step 2: Phosphoenolpyruvate <=> 2-Phospho-D-glycerate. 2-Phospho-D-glycerate <=> Phosphoenolpyruvate + H2O (R00658, EC 4.2.1.11). Catalysed by enolase 1/2/3: eno (QLS71_010855).
Step 3: 2-Phospho-D-glycerate <=> 3-Phospho-D-glycerate (R01518, EC 5.4.2.12). Catalysed by 2,3-bisphosphoglycerate-independent phosphoglycerate mutase: gpmI (QLS71_003800).
Step 4: 3-Phospho-D-glycerate <=> 3-Phospho-D-glyceroyl phosphate. ATP + 3-Phospho-D-glycerate <=> ADP + 3-Phospho-D-glyceroyl phosphate (R01512, EC 2.7.2.3). Catalysed by phosphoglycerate kinase: QLS71_006940.
Step 5: 3-Phospho-D-glyceroyl phosphate <=> D-Glyceraldehyde 3-phosphate. D-Glyceraldehyde 3-phosphate + Orthophosphate + NAD+ <=> 3-Phospho-D-glyceroyl phosphate + NADH + H+ (R01061, EC 1.2.1.12). Catalysed by glyceraldehyde 3-phosphate dehydrogenase (phosphorylating): gap (QLS71_003670), gap (QLS71_015105).
Step 6: D-Glyceraldehyde 3-phosphate <=> Glycerone phosphate (R01015, EC 5.3.1.1). Catalysed by triosephosphate isomerase (TIM): tpiA (QLS71_011645).
Step 7: Glycerone phosphate + D-Glyceraldehyde 3-phosphate <=> D-Fructose 1,6-bisphosphate. D-Fructose 1,6-bisphosphate <=> Glycerone phosphate + D-Glyceraldehyde 3-phosphate (R01068, EC 4.1.2.13). Catalysed by fructose-bisphosphate aldolase, class II: fbaA (QLS71_003515).
Step 8: D-Fructose 1,6-bisphosphate => D-Fructose 6-phosphate. D-Fructose 1,6-bisphosphate + H2O <=> D-Fructose 6-phosphate + Orthophosphate (R00762, EC 3.1.3.11). Catalysed by fructose-1,6-bisphosphatase I: fbp (QLS71_008130).

## Pyruvate oxidation, pyruvate => acetyl-CoA (module M00307, complete in this genome)
Step 1: Pyruvate + Thiamin diphosphate => 2-(alpha-Hydroxyethyl)thiamine diphosphate. Pyruvate + Thiamin diphosphate <=> 2-(alpha-Hydroxyethyl)thiamine diphosphate + CO2 (R00014, EC 1.2.4.1). Catalysed by pyruvate dehydrogenase E1 component subunit alpha: pdhA (QLS71_009960); pyruvate dehydrogenase E1 component subunit beta: QLS71_004750.
Step 2: 2-(alpha-Hydroxyethyl)thiamine diphosphate + Enzyme N6-(lipoyl)lysine <=> [Dihydrolipoyllysine-residue acetyltransferase] S-acetyldihydrolipoyllysine + Thiamin diphosphate (R03270, EC 1.2.4.1). Catalysed by pyruvate dehydrogenase E1 component subunit alpha: pdhA; pyruvate dehydrogenase E1 component subunit beta: QLS71_004750.
Step 3: [Dihydrolipoyllysine-residue acetyltransferase] S-acetyldihydrolipoyllysine <=> Acetyl-CoA + Enzyme N6-(dihydrolipoyl)lysine. Acetyl-CoA + Enzyme N6-(dihydrolipoyl)lysine <=> CoA + [Dihydrolipoyllysine-residue acetyltransferase] S-acetyldihydrolipoyllysine (R02569, EC 2.3.1.12). Catalysed by pyruvate dehydrogenase E2 component (dihydrolipoyllysine-residue acetyltransferase): QLS71_009965.
  Alternative to steps 1-3: Pyruvate => Acetyl-CoA. Pyruvate + CoA + NAD+ <=> Acetyl-CoA + CO2 + NADH + H+ (R00209, EC 1.2.1.104). Catalysed by pyruvate dehydrogenase E1 component subunit alpha: pdhA; pyruvate dehydrogenase E1 component subunit beta: QLS71_004750; dihydrolipoyl dehydrogenase: lpdA (QLS71_017240), lpdA (QLS71_017730); pyruvate dehydrogenase E2 component (dihydrolipoyllysine-residue acetyltransferase): QLS71_009965.
Step 4: Enzyme N6-(dihydrolipoyl)lysine <=> Enzyme N6-(lipoyl)lysine. Enzyme N6-(dihydrolipoyl)lysine + NAD+ <=> Enzyme N6-(lipoyl)lysine + NADH + H+ (R07618, EC 1.8.1.4). Catalysed by dihydrolipoyl dehydrogenase: lpdA.

## Glycolysis (Embden-Meyerhof pathway), glucose => pyruvate (module M00001, partly present)
Step 1: alpha-D-Glucose => alpha-D-Glucose 6-phosphate. Reaction R01786 or R02189 or R09085.
Step 2: alpha-D-Glucose 6-phosphate <=> D-Fructose 6-phosphate (R13199, EC 5.3.1.9). Catalysed by glucose-6-phosphate isomerase: pgi (QLS71_005800).
Step 3: D-Fructose 6-phosphate => D-Fructose 1,6-bisphosphate. ATP + D-Fructose 6-phosphate <=> ADP + D-Fructose 1,6-bisphosphate (R00756, EC 2.7.1.11). Catalysed by 6-phosphofructokinase 1: pfkA (QLS71_015100).
Step 4: D-Fructose 1,6-bisphosphate <=> Glycerone phosphate + D-Glyceraldehyde 3-phosphate. Reaction R01068 (fbaA), as in step 7 of module M00003.
Step 5: Glycerone phosphate <=> D-Glyceraldehyde 3-phosphate. Reaction R01015 (tpiA), as in step 6 of module M00003.
Step 6: D-Glyceraldehyde 3-phosphate <=> 3-Phospho-D-glyceroyl phosphate. Reaction R01061 (gap), as in step 5 of module M00003.
Step 7: 3-Phospho-D-glyceroyl phosphate <=> 3-Phospho-D-glycerate. Reaction R01512 (QLS71_006940), as in step 4 of module M00003.
Step 8: 3-Phospho-D-glycerate <=> 2-Phospho-D-glycerate. Reaction R01518 (gpmI), as in step 3 of module M00003.
Step 9: 2-Phospho-D-glycerate <=> Phosphoenolpyruvate. Reaction R00658 (eno), as in step 2 of module M00003.
Step 10: Phosphoenolpyruvate => Pyruvate. ATP + Pyruvate <=> ADP + Phosphoenolpyruvate (R00200, EC 2.7.1.40). Catalysed by pyruvate kinase: pyk (QLS71_007665).

## Further reactions
  alpha-D-Glucose <=> beta-D-Glucose (R01602, EC 5.1.3.3). Catalysed by aldose 1-epimerase: QLS71_007585, QLS71_014760.
  alpha-D-Glucose 6-phosphate <=> beta-D-Glucose 6-phosphate (R02739, EC 5.3.1.9). Catalysed by glucose-6-phosphate isomerase: pgi.
  alpha-D-Glucose 6-phosphate <=> beta-D-Fructose 6-phosphate (R02740, EC 5.3.1.9). Catalysed by glucose-6-phosphate isomerase: pgi.
  D-Glyceraldehyde 3-phosphate => 3-Phospho-D-glycerate. D-Glyceraldehyde 3-phosphate + NADP+ + H2O <=> 3-Phospho-D-glycerate + NADPH + H+ (R01058, EC 1.2.1.9). Catalysed by glyceraldehyde-3-phosphate dehydrogenase (NADP+): QLS71_004735.
  Acetate => Acetyl-CoA. ATP + Acetate + CoA <=> AMP + Diphosphate + Acetyl-CoA (R00235, EC 6.2.1.1). Catalysed by acetyl-CoA synthetase: acs (QLS71_018400).
  Acetaldehyde <=> Acetate. Acetaldehyde + NAD+ + H2O <=> Acetate + NADH + H+ (R00710, EC 1.2.1.3). Catalysed by aldehyde dehydrogenase (NAD+): QLS71_017110.
  D-Glucose 1-phosphate => alpha-D-Glucose. D-Glucose 1-phosphate + H2O <=> alpha-D-Glucose + Orthophosphate (R00947, EC 3.1.3.10). Catalysed by glucose-1-phosphatase: QLS71_019185.
  D-Glucose 1-phosphate <=> alpha-D-Glucose 6-phosphate (R00959, EC 5.4.2.2). Catalysed by phosphoglucomutase: QLS71_002055.

## Modules complete in this genome
  Glycolysis, core module involving three-carbon compounds (M00002)
  Gluconeogenesis, oxaloacetate => fructose-6P (M00003)
  Pyruvate oxidation, pyruvate => acetyl-CoA (M00307)
